Gluconeogenesis in Petrotoga mobilis SJ95

Class: Carbohydrate biosynthesis. Proteins placed by automatic annotation (unreviewed entries).

Member: fructose-bisphosphatase (EC 3.1.3.11); fructose-bisphosphate aldolase (EC 4.1.2.13). Genes: fbp (Pmob_1538, A9BGJ9)
  beta-D-fructose 1,6-bisphosphate + H2O = beta-D-fructose 6-phosphate + phosphate [RHEA:11064]
  beta-D-fructose 1,6-bisphosphate = D-glyceraldehyde 3-phosphate + dihydroxyacetone phosphate [RHEA:14729]
Member: glucose-6-phosphate isomerase (EC 5.3.1.9). Genes: pgi (Pmob_1066, A9BG29)
  alpha-D-glucose 6-phosphate = beta-D-fructose 6-phosphate [RHEA:11816]
Member: triose-phosphate isomerase (EC 5.3.1.1). Genes: tpiA (Pmob_1444, A9BII4)
  D-glyceraldehyde 3-phosphate = dihydroxyacetone phosphate [RHEA:18585]
